# Exopolysaccharide biosynthesis - Legionella hackeliae
KEGG pathway lha00543
Organism: Legionella hackeliae (Prokaryotes > Bacteria > other Gammaproteobacteria > Legionella)
Derived from the reference map by orthology, which does not show that the pathway is active here.
Class: Metabolism > Glycan biosynthesis and metabolism

Extracellular polysaccharides or exopolysaccharides (EPS) are diverse macromolecules synthesized by microorganisms and secreted into the surrounding environment. Major parts of biofilms for bacterial communities are formed by exopolysaccharides, such as colonic acid, alginate, Psl polysaccharide, poly-N-acetyl-glucosamine and vibrio polysaccharide. Other examples of EPSs include amylovoran and stewartan in plant-pathogenic bacteria, as well as industrially used xanthan.

## Genes
- LHA_3255: Hyaluronan synthase [K11936; EC 2.4.1.-]
- LHA_1205: putative Acyltransferase 3 [K16568]
